# Steroid biosynthesis - Vulpes vulpes (red fox)
KEGG pathway vvp00100
Organism: Vulpes vulpes (red fox) (Eukaryotes > Animals > Mammals > Carnivora)
Derived from the reference map by orthology, which does not show that the pathway is active here.
Class: Metabolism > Lipid metabolism

## Cholesterol biosynthesis, FPP => cholesterol (module M00101, complete in this genome)
(1) trans,trans-Farnesyl diphosphate => Presqualene diphosphate. 2 trans,trans-Farnesyl diphosphate <=> Diphosphate + Presqualene diphosphate (R00702, EC 2.5.1.21). Catalysed by farnesyl-diphosphate farnesyltransferase: FDFT1 (112926755).
(2) Presqualene diphosphate => Squalene. Presqualene diphosphate + NADPH + H+ <=> Diphosphate + Squalene + NADP+ (R02872, EC 2.5.1.21). Catalysed by farnesyl-diphosphate farnesyltransferase: FDFT1.
(3) Squalene => (S)-2,3-Epoxysqualene. Squalene + Oxygen + [Reduced NADPH---hemoprotein reductase] <=> (S)-2,3-Epoxysqualene + [Oxidized NADPH---hemoprotein reductase] + H2O (R02874, EC 1.14.14.17). Catalysed by squalene monooxygenase: SQLE (112915974).
(4) (S)-2,3-Epoxysqualene <=> Lanosterol (R03199, EC 5.4.99.7). Catalysed by lanosterol synthase: LSS (112909549).
(5) Lanosterol => 4,4-Dimethyl-5alpha-cholesta-8,14,24-trien-3beta-ol. Lanosterol + 3 [Reduced NADPH---hemoprotein reductase] + 3 Oxygen <=> 4,4-Dimethyl-5alpha-cholesta-8,14,24-trien-3beta-ol + Formate + 3 [Oxidized NADPH---hemoprotein reductase] + 4 H2O (R05640, EC 1.14.14.154). Catalysed by sterol 14alpha-demethylase: CYP51A1 (112923882).
(6) 4,4-Dimethyl-5alpha-cholesta-8,14,24-trien-3beta-ol => 14-Demethyllanosterol. 14-Demethyllanosterol + NADP+ <=> 4,4-Dimethyl-5alpha-cholesta-8,14,24-trien-3beta-ol + NADPH + H+ (R05639, EC 1.3.1.70). Catalysed by Delta14-sterol reductase: TM7SF2 (112924279); Delta14-sterol reductase (lamin-B receptor): LBR (112923567).
(7) 14-Demethyllanosterol => 4alpha-Methylzymosterol-4-carboxylate. 14-Demethyllanosterol + 6 Ferrocytochrome b5 + 3 Oxygen + 6 H+ <=> 4alpha-Methylzymosterol-4-carboxylate + 6 Ferricytochrome b5 + 4 H2O (R07509, EC 1.14.18.9). Catalysed by methylsterol monooxygenase: 112916498.
(8) 4alpha-Methylzymosterol-4-carboxylate => 3-Keto-4-methylzymosterol. 4alpha-Methylzymosterol-4-carboxylate + NADP+ <=> 3-Keto-4-methylzymosterol + NADPH + H+ + CO2 (R07494, EC 1.1.1.170). Catalysed by sterol-4alpha-carboxylate 3-dehydrogenase (decarboxylating): NSDHL (112912365).
(9) 3-Keto-4-methylzymosterol => 4alpha-Methylzymosterol. 3-Keto-4-methylzymosterol + NADPH + H+ <=> 4alpha-Methylzymosterol + NADP+ (R07495, EC 1.1.1.270). Catalysed by 17beta-estradiol 17-dehydrogenase / 3beta-hydroxysteroid 3-dehydrogenase: HSD17B7 (112914306).
(10) 4alpha-Methylzymosterol => 4alpha-Carboxy-5alpha-cholesta-8,24-dien-3beta-ol. 4alpha-Methylzymosterol + 6 Ferrocytochrome b5 + 3 Oxygen + 6 H+ <=> 4alpha-Carboxy-5alpha-cholesta-8,24-dien-3beta-ol + 6 Ferricytochrome b5 + 4 H2O (R12403, EC 1.14.18.9). Catalysed by methylsterol monooxygenase: 112916498.
(11) 4alpha-Carboxy-5alpha-cholesta-8,24-dien-3beta-ol => Zymosterone. 4alpha-Carboxy-5alpha-cholesta-8,24-dien-3beta-ol + NADP+ <=> Zymosterone + NADPH + H+ + CO2 (R12404, EC 1.1.1.170). Catalysed by sterol-4alpha-carboxylate 3-dehydrogenase (decarboxylating): NSDHL.
(12) Zymosterone => Zymosterol. Zymosterone + NADPH + H+ <=> Zymosterol + NADP+ (R12405, EC 1.1.1.270). Catalysed by 17beta-estradiol 17-dehydrogenase / 3beta-hydroxysteroid 3-dehydrogenase: HSD17B7.
(13) Zymosterol <=> 5alpha-Cholest-8-en-3beta-ol. Zymosterol + NADPH + H+ <=> 5alpha-Cholest-8-en-3beta-ol + NADP+ (R07498, EC 1.3.1.72). Catalysed by Delta24-sterol reductase: DHCR24 (112926100).
(14) 5alpha-Cholest-8-en-3beta-ol => Lathosterol. Lathosterol <=> 5alpha-Cholest-8-en-3beta-ol (R03353, EC 5.3.3.5). Catalysed by cholestenol Delta-isomerase: EBP (112907225).
(15) Lathosterol => 7-Dehydrocholesterol. Lathosterol + 2 Ferrocytochrome b5 + Oxygen + 2 H+ <=> 7-Dehydrocholesterol + 2 Ferricytochrome b5 + 2 H2O (R07215, EC 1.14.19.20). Catalysed by Delta7-sterol 5-desaturase: SC5D (112920309).
(16) 7-Dehydrocholesterol => Cholesterol. Cholesterol + NAD+ <=> 7-Dehydrocholesterol + NADH + H+ (R01451, EC 1.3.1.21). Catalysed by 7-dehydrocholesterol reductase: DHCR7 (112924153). Alternatively: Cholesterol + NADP+ <=> 7-Dehydrocholesterol + NADPH + H+ (R01456, EC 1.3.1.21). Catalysed by 7-dehydrocholesterol reductase: DHCR7.

## Cholecalciferol biosynthesis (module M00103, complete in this genome)
(1) 7-Dehydrocholesterol => Vitamin D3. 7-Dehydrocholesterol + hn <=> Vitamin D3 (R03311). Non-enzymatic.
(2) Vitamin D3 => Calcidiol. Calcidiol + [Oxidized NADPH---hemoprotein reductase] + H2O <=> Vitamin D3 + [Reduced NADPH---hemoprotein reductase] + Oxygen (R03611, EC 1.14.14.24). Catalysed by vitamin D 25-hydroxylase: CYP2R1 (112927044).
(3) Calcidiol => Calcitriol. Calcidiol + 2 Reduced adrenal ferredoxin + 2 H+ + Oxygen <=> Calcitriol + Oxidized adrenal ferredoxin + H2O (R03610, EC 1.14.15.18). Catalysed by calcidiol 1-monooxygenase (25-hydroxyvitamin D3 1alpha-hydroxylase): CYP27B1 (112922328).

## Further reactions
- Obtusifoliol => 4alpha-Methyl-5alpha-ergosta-8,14,24(28)-trien-3beta-ol. Obtusifoliol + 3 [Reduced NADPH---hemoprotein reductase] + 3 Oxygen <=> 4alpha-Methyl-5alpha-ergosta-8,14,24(28)-trien-3beta-ol + Formate + 3 [Oxidized NADPH---hemoprotein reductase] + 4 H2O (R05731, EC 1.14.14.154). Catalysed by sterol 14alpha-demethylase: CYP51A1.
- 4alpha-Methyl-5alpha-ergosta-8,14,24(28)-trien-3beta-ol => 4alpha-Methylfecosterol. 4alpha-Methyl-5alpha-ergosta-8,14,24(28)-trien-3beta-ol + NADPH + H+ <=> 4alpha-Methylfecosterol + NADP+ (R07483, EC 1.3.1.70). Catalysed by Delta14-sterol reductase: TM7SF2.
- 4alpha-Methylfecosterol <=> 24-Methylenelophenol (R07484, EC 5.3.3.5). Catalysed by cholestenol Delta-isomerase: EBP.
- Delta7-Avenasterol => 5-Dehydroavenasterol. Delta7-Avenasterol + 2 Ferrocytochrome b5 + Oxygen + 2 H+ <=> 5-Dehydroavenasterol + 2 Ferricytochrome b5 + 2 H2O (R07486, EC 1.14.19.20). Catalysed by Delta7-sterol 5-desaturase: SC5D.
- 5-Dehydroavenasterol <=> Isofucosterol (R07487, EC 1.3.1.21). Catalysed by 7-dehydrocholesterol reductase: DHCR7.
- Isofucosterol => beta-Sitosterol. Isofucosterol + NADPH + H+ <=> beta-Sitosterol + NADP+ (R07488, EC 1.3.1.-). Catalysed by Delta24-sterol reductase: DHCR24.
- Episterol => 5-Dehydroepisterol. Episterol + 2 Ferrocytochrome b5 + Oxygen + 2 H+ <=> 5-Dehydroepisterol + 2 Ferricytochrome b5 + 2 H2O (R07491, EC 1.14.19.20). Catalysed by Delta7-sterol 5-desaturase: SC5D.
- 5-Dehydroepisterol <=> 24-Methylenecholesterol (R07492, EC 1.3.1.21). Catalysed by 7-dehydrocholesterol reductase: DHCR7.
- 24-Methylenecholesterol => Campesterol. 24-Methylenecholesterol + NADPH + H+ <=> Campesterol + NADP+ (R07493, EC 1.3.1.-). Catalysed by Delta24-sterol reductase: DHCR24.
- Episterol => 5,7,24(28)-Ergostatrienol. Episterol + 2 Ferrocytochrome b5 + Oxygen + 2 H+ <=> 5,7,24(28)-Ergostatrienol + 2 Ferricytochrome b5 + 2 H2O (R07505). Catalysed by Delta7-sterol 5-desaturase: SC5D.
- 24-Methylenecholesterol => 24-epi-Campesterol. 24-Methylenecholesterol + NADPH + H+ <=> 24-epi-Campesterol + NADP+ (R11096, EC 1.3.1.-). Catalysed by Delta24-sterol reductase: DHCR24.
- Lanosterol <=> 24,25-Dihydrolanosterol. Lanosterol + NADPH + H+ <=> 24,25-Dihydrolanosterol + NADP+ (R03689, EC 1.3.1.72). Catalysed by Delta24-sterol reductase: DHCR24.
- Lanosterol => 4,4-Dimethyl-5alpha-cholesta-8,14,24-trien-3beta-ol. Lanosterol + 6 Reduced ferredoxin + 6 H+ + 3 Oxygen <=> 4,4-Dimethyl-5alpha-cholesta-8,14,24-trien-3beta-ol + Formate + 6 Oxidized ferredoxin + 4 H2O (R12323, EC 1.14.15.36). Catalysed by sterol 14alpha-demethylase: CYP51A1.
- 14-Demethyllanosterol <=> 4,4-Dimethyl-5alpha-cholesta-8-en-3beta-ol. 14-Demethyllanosterol + NADPH + H+ <=> 4,4-Dimethyl-5alpha-cholesta-8-en-3beta-ol + NADP+ (R07499, EC 1.3.1.72). Catalysed by Delta24-sterol reductase: DHCR24.
- Zymosterol <=> 5alpha-Cholesta-7,24-dien-3beta-ol (R04804, EC 5.3.3.5). Catalysed by cholestenol Delta-isomerase: EBP.
- 7-Dehydrodesmosterol <=> 7-Dehydrocholesterol. 7-Dehydrodesmosterol + NADPH + H+ <=> 7-Dehydrocholesterol + NADP+ (R07507, EC 1.3.1.72). Catalysed by Delta24-sterol reductase: DHCR24.
- Lathosterol <=> 5alpha-Cholesta-7,24-dien-3beta-ol. Lathosterol + NADP+ <=> 5alpha-Cholesta-7,24-dien-3beta-ol + NADPH + H+ (R05703, EC 1.3.1.72). Catalysed by Delta24-sterol reductase: DHCR24.
- Cholesterol <=> Desmosterol. Cholesterol + NADP+ <=> Desmosterol + H+ + NADPH (R01457, EC 1.3.1.72). Catalysed by Delta24-sterol reductase: DHCR24.
- Cholesterol <=> Cholesterol ester. Acyl-CoA + Cholesterol <=> CoA + Cholesterol ester (R01461, EC 2.3.1.26). Catalysed by sterol O-acyltransferase: SOAT2 (112921168), SOAT1 (112921836).
- Cholesterol ester => Cholesterol. Cholesterol ester + H2O <=> Cholesterol + Fatty acid (R01462, EC 3.1.1.13). Catalysed by lysosomal acid lipase/cholesteryl ester hydrolase: LIPA (112931962); bile salt-stimulated lipase: CEL (112928007).
- Calcidiol => Secalciferol. Calcidiol + 2 Reduced adrenal ferredoxin + 2 H+ + Oxygen <=> Secalciferol + 2 Oxidized adrenal ferredoxin + H2O (R09516, EC 1.14.15.16). Catalysed by vitamin D3 24-hydroxylase: CYP24A1 (112931920).
- Calcitriol => Calcitetrol. Calcitriol + 2 Reduced adrenal ferredoxin + 2 H+ + Oxygen <=> Calcitetrol + 2 Oxidized adrenal ferredoxin + H2O (R09515, EC 1.14.15.16). Catalysed by vitamin D3 24-hydroxylase: CYP24A1.

## Modules complete in this genome
- Cholecalciferol biosynthesis (M00103)
- Cholesterol biosynthesis, FPP => cholesterol (M00101)
